Pathway: Vitamin B6 metabolism - Mesotoga infera
KEGG pathway minf00750
Organism: Mesotoga infera (Prokaryotes > Bacteria > Thermotogota > Mesotoga)
Derived from the reference map by orthology, which does not show that the pathway is active here.
Class: Metabolism > Metabolism of cofactors and vitamins

## Reactions
D-Ribose 5-phosphate + D-Glyceraldehyde 3-phosphate + L-Glutamine => Pyridoxal phosphate. D-Ribose 5-phosphate + D-Glyceraldehyde 3-phosphate + L-Glutamine <=> Pyridoxal phosphate + L-Glutamate + 3 H2O + Orthophosphate (R10089, EC 4.3.3.6). Catalysed by pyridoxal 5'-phosphate synthase pdxS subunit: pdxS (MESINF_0478); pyridoxal 5'-phosphate synthase pdxT subunit: pdxT (MESINF_0477).
O-Phospho-4-hydroxy-L-threonine => 4-Hydroxy-L-threonine. O-Phospho-4-hydroxy-L-threonine + H2O <=> 4-Hydroxy-L-threonine + Orthophosphate (R05086, EC 4.2.3.1). Catalysed by threonine synthase: MESINF_0575, MESINF_2771.

## Modules complete in this genome
Pyridoxal phosphate biosynthesis, R5P + glyceraldehyde-3P + glutamine => pyridoxal-P (M00916)
